Exchange and demand reactions in Tropicibacter multivorans CECT 7557
Subsystem of EMBL GEMs Tropicibacter multivorans CECT 7557, a genome-scale metabolic model of Tropicibacter multivorans CECT 7557. It holds 148 reactions.

Boundary reactions, extracellular space, both ways: D-Glucose; H2O; 2',3'-Cyclic AMP; 2',3'-Cyclic CMP; 2',3'-Cyclic GMP; 2',3'-Cyclic UMP; H+; 2-Phosphoglycolate; L-Leucine; 3'-AMP; 3'-cmp; 3'-GMP; 3-Methylbutanoic acid; 3'-UMP; 4-Hydroxybenzaldehyde; L-Alanine; Chloride; Dextrin; Acetaldehyde; Acetate; Choline; Phosphate; R Acetoin; Ammonium; D-Alanyl-D-alanine; L-Asparagine; D-Alanine; Glycine; L-Serine; Cys-Gly; Maltose; N-Acetyl-D-glucosamine(anhydrous)N-Acetylmuramic acid; Fe3+; L-Lysine; L-Aspartate; Potassium; L-Proline; Methanol; Butanol; Butanesulfonate; Butyrate (n-C4:0); Benzaldehyde; Benzoate; Calcium; Choline sulfate; Citrate; Magnesium; Mn2+; Co2+; Zinc; Succinate; Formate; Oxalate; CO2; Cu2+; Cu+; O2; L-Glutamate; Cytidine; Diacetyl; Decanoate (n-C10:0); Dimethyl sulfide; Dimethyl sulfoxide; Deoxyribose; D-Serine; Ethanolamine; Ethanesulfonate; Ethanol; H2; Fe2+; Enterochelin; Fe-enterobactin; D-Fructose; Sn-Glycero-3-phosphocholine; Sn-Glycero-3-phosphoethanolamine; Sn-Glycero-3-phospho-1-inositol; Glycerophosphoserine; D-Galactonate; D-Gluconate; D-Glucuronate; Glycerol 3-phosphate; Glycine betaine; Glycerol 2-phosphate; Glycerol; Hydrogen sulfide; Hexanesulfonate; L-Histidine; 4-Hydroxyphenylacetate; Hypoxanthine; Taurine; L-Isoleucine; Myo-Inositol; Isethionic acid; KDO(2)-lipid IV(A); Lactose; Maltoheptaose; Two linked disacharide pentapeptide murein units (uncrosslinked, middle of chain); Two disacharide linked murein units, pentapeptide crosslinked tetrapeptide (A2pm->D-ala) (middle of chain); Two disacharide linked murein units, pentapeptide corsslinked tripeptide (A2pm->A2pm) (middle of chain); Three linked disacharide pentapeptide murein units (uncrosslinked, middle of chain); Three disacharide linked murein units (pentapeptide crosslinked tetrapeptide (A2pm->D-ala) tetrapeptide corsslinked tetrapeptide (A2pm->D-ala)) (middle of chain); Melibiose; L-Methionine; Molybdate; Undecaprenyl-diphospho-N-acetylmuramoyl-(N-acetylglucosamine)-L-ala-D-glu-meso-2,6-diaminopimeloyl-D-ala-D-ala; Undecaprenyl diphosphate; Nitrite; Nitrate; Nitric oxide; Uridine; Undecaprenyl diphosphate galactose-rhamnose-mannose-abequose-acetyl; Octanoate (n-C8:0); Phenylacetic acid; Phthiocerol dimycocerosate A (Mtb); Propionate (n-C3:0); L-Prolinylglycine; Putrescine; Pyridoxine; Pyruvate; Sulfate; L-Valine; Raffinose; Spermidine; D-Ribose; Salmochelin-S4-Fe-III; Salmochelin-S4; D-Sorbitol; Shikimate; Sulfite; Sulfur; Sucrose; Sulfoacetate; Thymine; Toluene; Trehalose; Thiosulfate; Undecaprenyl phosphate; Uracil; Xanthine; D-Xylose.
Boundary reactions, cytosol, leaves the system: 2-Octaprenyl-6-hydroxyphenol; P-Cresol; 4-Hydroxy-benzyl alcohol; 5'-deoxyribose; Bis-molybdopterin guanine dinucleotide; Heme O; Lipoate (protein bound); Siroheme.